AMP biosynthesis via salvage pathway in Deinococcus budaensis

Class: Purine metabolism. Proteins placed by automatic annotation (unreviewed entries).

Sub-pathway: AMP from ADP
Step 1 of 1: adenylate kinase (EC 2.7.4.3). Genes: adk (HNQ09_003737, A0A7W8GIT4)
  AMP + ATP = 2 ADP [RHEA:12973]
